Organism: Pseudohongiella acticola. Proteins placed by automatic annotation (unreviewed entries).

Sub-pathway: acetyl-CoA from acetate
Step 1 of 2: acetate kinase (EC 2.7.2.1). Genes: ackA (PHACT_04380, A0A1E8CJM7)
  acetate + ATP = acetyl phosphate + ADP [RHEA:11352]

Pathway: acetyl-CoA biosynthesis (metabolic intermediate biosynthesis) in Pseudohongiella acticola.
